Protein lipoylation via exogenous pathway in Bacteroides luti

Class: Protein modification. Proteins placed by automatic annotation (unreviewed entries).

Other members. Genes: SAMN05444405_104196 (A0A1M4Y2P1)
